Inorganic nutrients metabolism

Organism: Olea europaea
Source: Plant Reactome R-OEU-5368291; GO: metabolic process (GO:0008152)

Inferred computationally, by protein orthology, from the curated rice pathway; names of forms and residue numbers follow that pathway's proteins.

Part of: Metabolism and regulation
Sub-pathways:
- Ammonia assimilation cycle
- Cyanate degradation
- Nitrate assimilation
- Sulfate activation for sulfonation
- Thiosulfate disproportionation III (rhodanese)
- Response to iron deficiency

Participating genes (sub-pathways included) (51): OE9A001628, OE9A002029, OE9A010220, OE9A012177, OE9A014026, OE9A016289, OE9A022570, OE9A022641, OE9A025225, OE9A026054, OE9A026427, OE9A031805, OE9A034672, OE9A035893, OE9A038360, OE9A039557, OE9A040048, OE9A043283, OE9A047560, OE9A047843, OE9A051952, OE9A052730, OE9A053718, OE9A057386, OE9A057813, OE9A059022, OE9A059382, OE9A059462, OE9A062902, OE9A063911, OE9A067253, OE9A068931, OE9A071787, OE9A073601, OE9A079826, OE9A080640, OE9A084575, OE9A088672, OE9A089042, OE9A095348, OE9A097669, OE9A099148, OE9A103131, OE9A106063, OE9A106255, OE9A108390, OE9A110026, OE9A114763, OE9A119765, OE9A120113, OE9A120292